One subsystem of YL32 (AGStecher/OMM12-Resource), a genome-scale metabolic model of Enterocloster clostridioformis: 7 reactions and 3 genes.

1. L-Cysteine hydrogen-sulfide-lyase (deaminating; pyruvate-forming), EC 4.4.1.1, 4.2.1.15
   H2O + L-Cysteine → H+ + Pyruvate + NH3 + H2S  (cytosol)
   Genes: QQQ98225_1 or QQR00340_1 or QQR01681_1
   KEGG R00782; MetaNetX MNXR96994

2. L-Cystine L-Cysteine-lyase (deaminating), EC 4.4.1.1, 4.2.1.15
   H2O + L-Cystine ⇌ Pyruvate + NH3 + Thiocysteine  (cytosol)
   Genes: QQQ98225_1 or QQR00340_1 or QQR01681_1
   KEGG R02408; MetaNetX MNXR96943

3. Cystathionine L-homocysteine-lyase (deaminating), EC 4.4.1.13, 4.4.1.6, 4.4.1.8
   H2O + Cystathionine → Pyruvate + NH3 + Homocysteine  (cytosol)
   Genes: QQQ98225_1

4. Selenocystathionine L-homocysteine-lyase (deaminating), EC 4.4.1.13, 4.4.1.6, 4.4.1.8
   H2O + Selenocystathionine → Pyruvate + NH3 + Selenohomocysteine  (cytosol)
   Genes: QQQ98225_1
   KEGG R04941; MetaNetX MNXR104316

5. S-Alkyl-L-cysteine alkylthiol-lyase (deaminating), EC 4.4.1.13, 4.4.1.6, 4.4.1.8
   H2O + H+ + S-Alkyl-L-cysteine → Pyruvate + NH3 + Alkyl thiol  (cytosol)
   Genes: QQQ98225_1
   KEGG R02953; MetaNetX MNXR107849

6. RS-CH2-CH(NH3+)COO- thiol-lyase (deaminating), EC 4.4.1.13, 4.4.1.6, 4.4.1.8
   H2O + H+ + S-Aryl-L-cysteine → Pyruvate + NH3 + RSH  (cytosol)
   Genes: QQQ98225_1
   KEGG R03528; MetaNetX MNXR108231

7. L-cystathionine L-homocysteine-lyase (deaminating; pyruvate-forming), EC 4.4.1.13, 4.4.1.6, 4.4.1.8
   H2O + (2R)-2-azaniumyl-4-{[(2R)-2-azaniumyl-2-carboxylatoethyl]sulfanyl}butanoate → Pyruvate + NH3 + Homocysteine  (cytosol)
   Genes: QQQ98225_1

Subsystem: glutathione-mediated detoxification I